Protein homeostasis > protein quality control > mitochondrial Hsp70 chaperone system > co-chaperone (Hsp40)
Musa acuminata, MapMan bin assignment (PLAZA 5.0)

Identifier: 19.1.3.2
Parent bin: Protein homeostasis > protein quality control > mitochondrial Hsp70 chaperone system

Genes assigned to this bin (4):
Ma04_g12400, Ma03_g00320, Ma04_g11540, Ma06_g03860
